A KEGG organism pathway
Organism: Endozoicomonas euniceicola (Prokaryotes > Bacteria > other Gammaproteobacteria > Endozoicomonas)
Derived from the reference map by orthology, which does not show that the pathway is active here.

[Reaction sequence 1 (genes listed for only part of it)]
1. UDP-N-acetyl-alpha-D-glucosamine => UDP-3-O-(3-hydroxytetradecanoyl)-N-acetylglucosamine. (3R)-3-Hydroxytetradecanoyl-[acyl-carrier protein] + UDP-N-acetyl-alpha-D-glucosamine <=> Acyl-carrier protein + UDP-3-O-(3-hydroxytetradecanoyl)-N-acetylglucosamine (R04567, EC 2.3.1.129). Catalysed by UDP-N-acetylglucosamine acyltransferase: lpxA (NX720_25675).
2. UDP-3-O-(3-hydroxytetradecanoyl)-N-acetylglucosamine => UDP-3-O-(3-hydroxytetradecanoyl)-D-glucosamine. UDP-3-O-(3-hydroxytetradecanoyl)-N-acetylglucosamine + H2O <=> UDP-3-O-(3-hydroxytetradecanoyl)-D-glucosamine + Acetate (R04587, EC 3.5.1.108). Catalysed by UDP-3-O-[3-hydroxymyristoyl] N-acetylglucosamine deacetylase: lpxC (NX720_03020).
3. UDP-3-O-(3-hydroxytetradecanoyl)-D-glucosamine => UDP-2,3-bis(3-hydroxytetradecanoyl)glucosamine. UDP-3-O-(3-hydroxytetradecanoyl)-D-glucosamine + (3R)-3-Hydroxytetradecanoyl-[acyl-carrier protein] <=> UDP-2,3-bis(3-hydroxytetradecanoyl)glucosamine + Acyl-carrier protein (R04550, EC 2.3.1.191). Catalysed by UDP-3-O-[3-hydroxymyristoyl] glucosamine N-acyltransferase: lpxD (NX720_25685).
4. UDP-2,3-bis(3-hydroxytetradecanoyl)glucosamine => Lipid X. UDP-2,3-bis(3-hydroxytetradecanoyl)glucosamine + H2O <=> UMP + Lipid X (R04549, EC 3.6.1.54). Catalysed by UDP-2,3-diacylglucosamine hydrolase: NX720_25300.
5. UDP-2,3-bis(3-hydroxytetradecanoyl)glucosamine + Lipid X => Lipid A disaccharide. UDP-2,3-bis(3-hydroxytetradecanoyl)glucosamine + Lipid X <=> UDP + Lipid A disaccharide (R04606, EC 2.4.1.182). Catalysed by lipid-A-disaccharide synthase: lpxB (NX720_25670).
6. Lipid A disaccharide => 2,3,2'3'-Tetrakis(3-hydroxytetradecanoyl)-D-glucosaminyl-1,6-beta-D-glucosamine 1,4'-bisphosphate. ATP + Lipid A disaccharide <=> ADP + 2,3,2'3'-Tetrakis(3-hydroxytetradecanoyl)-D-glucosaminyl-1,6-beta-D-glucosamine 1,4'-bisphosphate (R04657, EC 2.7.1.130). Catalysed by tetraacyldisaccharide 4'-kinase: lpxK (NX720_01605).
7. 2,3,2'3'-Tetrakis(3-hydroxytetradecanoyl)-D-glucosaminyl-1,6-beta-D-glucosamine 1,4'-bisphosphate => 3-Deoxy-D-manno-octulosonyl-lipid IV(A). 2,3,2'3'-Tetrakis(3-hydroxytetradecanoyl)-D-glucosaminyl-1,6-beta-D-glucosamine 1,4'-bisphosphate + CMP-3-deoxy-D-manno-octulosonate <=> 3-Deoxy-D-manno-octulosonyl-lipid IV(A) + CMP (R04658, EC 2.4.99.12). Catalysed by 3-deoxy-D-manno-octulosonic-acid transferase: waaA (NX720_17125).
8. 3-Deoxy-D-manno-octulosonyl-lipid IV(A) => KDO2-lipid IVA. 3-Deoxy-D-manno-octulosonyl-lipid IV(A) + CMP-3-deoxy-D-manno-octulosonate <=> KDO2-lipid IVA + CMP (R05074, EC 2.4.99.13). Catalysed by 3-deoxy-D-manno-octulosonic-acid transferase: waaA.
9. KDO2-lipid IVA => Lauroyl-KDO2-lipid IV(A). Dodecanoyl-[acyl-carrier protein] + KDO2-lipid IVA <=> Lauroyl-KDO2-lipid IV(A) + Acyl-carrier protein (R05146, EC 2.3.1.241). Catalysed by Kdo2-lipid IVA lauroyltransferase/acyltransferase: lpxL (NX720_21615).
10. Lauroyl-KDO2-lipid IV(A) => KDO2-lipid A. Reaction R05075. No gene is listed for this step.

[Further reactions]
  D-Arabinose 5-phosphate => 3-Deoxy-D-manno-octulosonate 8-phosphate. 3-Deoxy-D-manno-octulosonate 8-phosphate + Orthophosphate <=> Phosphoenolpyruvate + D-Arabinose 5-phosphate + H2O (R03254, EC 2.5.1.55). Catalysed by 2-dehydro-3-deoxyphosphooctonate aldolase (KDO 8-P synthase): kdsA (NX720_25620).
  3-Deoxy-D-manno-octulosonate 8-phosphate => 3-Deoxy-D-manno-octulosonate. 3-Deoxy-D-manno-octulosonate 8-phosphate + H2O <=> 3-Deoxy-D-manno-octulosonate + Orthophosphate (R03350, EC 3.1.3.45). Catalysed by 3-deoxy-D-manno-octulosonate 8-phosphate phosphatase (KDO 8-P phosphatase): NX720_16625.
  3-Deoxy-D-manno-octulosonate => CMP-3-deoxy-D-manno-octulosonate. CTP + 3-Deoxy-D-manno-octulosonate <=> Diphosphate + CMP-3-deoxy-D-manno-octulosonate (R03351, EC 2.7.7.38). Catalysed by 3-deoxy-manno-octulosonate cytidylyltransferase (CMP-KDO synthetase): kdsB (NX720_01595).
  Sedoheptulose 7-phosphate <=> D-glycero-beta-D-manno-Heptose 7-phosphate (R05645, EC 5.3.1.28). Catalysed by D-sedoheptulose 7-phosphate isomerase: lpcA (NX720_10845), NX720_03120.
  D-glycero-beta-D-manno-Heptose 7-phosphate => D-glycero-beta-D-manno-Heptose 1,7-bisphosphate. ATP + D-glycero-beta-D-manno-Heptose 7-phosphate <=> ADP + D-glycero-beta-D-manno-Heptose 1,7-bisphosphate (R05646, EC 2.7.1.167). Catalysed by D-beta-D-heptose 7-phosphate kinase / D-beta-D-heptose 1-phosphate adenosyltransferase: hldE (NX720_17250).
  D-glycero-beta-D-manno-Heptose 1,7-bisphosphate => D-glycero-beta-D-manno-Heptose 1-phosphate. D-glycero-beta-D-manno-Heptose 1,7-bisphosphate + H2O <=> D-glycero-beta-D-manno-Heptose 1-phosphate + Orthophosphate (R05647, EC 3.1.3.82). Catalysed by D-glycero-D-manno-heptose 1,7-bisphosphate phosphatase: gmhB (NX720_10835).
  D-glycero-beta-D-manno-Heptose 1-phosphate => ADP-D-glycero-beta-D-manno-heptose. ATP + D-glycero-beta-D-manno-Heptose 1-phosphate <=> Diphosphate + ADP-D-glycero-beta-D-manno-heptose (R05644, EC 2.7.7.70). Catalysed by D-beta-D-heptose 7-phosphate kinase / D-beta-D-heptose 1-phosphate adenosyltransferase: hldE.
  Sedoheptulose 7-phosphate <=> D-glycero-alpha-D-manno-Heptose 7-phosphate (R09769, EC 5.3.1.28). Catalysed by D-sedoheptulose 7-phosphate isomerase: lpcA, NX720_03120.
  D-glycero-alpha-D-manno-Heptose 1,7-bisphosphate => D-glycero-alpha-D-manno-Heptose 1-phosphate. D-glycero-alpha-D-manno-Heptose 1,7-bisphosphate + H2O <=> D-glycero-alpha-D-manno-Heptose 1-phosphate + Orthophosphate (R09771, EC 3.1.3.83). Catalysed by D-glycero-D-manno-heptose 1,7-bisphosphate phosphatase: gmhB.
  Octadecanoyl-[acyl-carrier protein] + H. pylori KDO2-lipid IVA <=> Stearoyl-KDO2-lipid IVA + Acyl-carrier protein (R12193, EC 2.3.1.-). Catalysed by Kdo2-lipid IVA lauroyltransferase/acyltransferase: lpxL.
  D-Arabinose 5-phosphate <=> D-Ribulose 5-phosphate (R01530, EC 5.3.1.13). Catalysed by arabinose-5-phosphate isomerase: NX720_16620, NX720_12190.
  3-Deoxy-D-manno-octulosonyl-lipid IV(A) + CMP-3-deoxy-D-manno-octulosonate <=> Di[3-deoxy-D-manno-octulosonyl]-lipid IV(A) + CMP (R06285, EC 2.4.99.13). Catalysed by 3-deoxy-D-manno-octulosonic-acid transferase: waaA.

[Other genes on the map]
  waaC (NX720_08740): lipopolysaccharide heptosyltransferase I [K02841; EC 2.4.99.23]
  waaF (NX720_08735): lipopolysaccharide heptosyltransferase II [K02843; EC 2.4.99.24]
  rfaP (NX720_08750): lipopolysaccharide core heptose(I) kinase RfaP [K02848; EC 2.7.1.235]
  NX720_08745: glycosyltransferase family 4 protein [K02844; EC 2.4.1.-]

Name of this pathway: Lipopolysaccharide biosynthesis - Endozoicomonas euniceicola
KEGG pathway eei00540
Class: Metabolism > Glycan biosynthesis and metabolism
